Aminobenzoate degradation in Prevotella copri 2 (metagenomic species pangenome msp_0224)
Subsystem of Gut microbiome atlas model msp_0224, a genome-scale metabolic model of Prevotella copri 2 (metagenomic species pangenome msp_0224). It holds 4 reactions.
The model file names no subsystems; reactions are grouped by the subsystem or pathway that their identifiers have in BiGG, VMH, KEGG or MetaCyc, so a group may be only a fragment of its pathway.

- H2O + 4-Nitrophenyl phosphate -> Phosphate + H+ + PNP in the cytosol. 4-Nitrophenyl phosphate phosphohydrolase (EC 3.1.3.1, 3.1.3.2, 3.1.3.41), no gene assigned.
- NADPH + H+ + Chinone -> NADP + Quinol in the cytosol. NADPH:p-benzoquinone oxidoreductase (EC 1.6.5.6, 1.6.5.2), no gene assigned.
- H2O + Benzamide -> NH3 + Benzoate in the cytosol. Acylamide aminohydrolase (EC 3.5.1.4), no gene assigned.
- 2 H2O + Cyanobenzene <-> NH3 + Benzoate in the cytosol. Nitrile aminohydrolase (EC 3.5.5.1), no gene assigned.